One subsystem of Pcarneum (Penicillium-GEMs), a genome-scale metabolic model of Penicillium carneum: 8 reactions and 5 genes.
The model file names no subsystems; reactions are grouped by the subsystem or pathway that their identifiers have in BiGG, VMH, KEGG or MetaCyc, so a group may be only a fragment of its pathway.

1. no name ENZRXN-13736
   D-erythrose 4-phosphate + glycerone phosphate ⇌ D-sedoheptulose-1,7-bisphosphate  (CCO-CYTOSOL)
   Genes: PcarLCP05634S0256-4g05292

2. no name ENZRXN-19349
   NADPH + H+ + 1,3-bisphospho-D-glycerate → phosphate + D-glyceraldehyde 3-phosphate + NADP+  (CCO-CYTOSOL)
   Genes: PcarLCP05634S0234-2g04982

3. no name ENZRXN-168
   D-sedoheptulose 7-phosphate + D-glyceraldehyde 3-phosphate ⇌ D-xylulose 5-phosphate + D-ribose 5-phosphate  (CCO-CYTOSOL)
   Genes: PcarLCP05634S0322-6g06058

4. no name ENZRXN-185
   D-ribose 5-phosphate ⇌ D-ribulose 5-phosphate  (CCO-CYTOSOL)
   Genes: PcarLCP05634S0038-3g01292

5. no name RIBULP3EPIM-ENZRXN
   D-ribulose 5-phosphate ⇌ D-xylulose 5-phosphate  (CCO-CYTOSOL)
   Genes: PcarLCP05634S0735-3g09367

6. no name ENZRXN-167
   D-xylulose 5-phosphate + D-erythrose 4-phosphate ⇌ D-glyceraldehyde 3-phosphate + beta-D-fructofuranose 6-phosphate  (CCO-CYTOSOL)
   Genes: PcarLCP05634S0322-6g06058

7. no name ENZRXN-13719
   D-ribulose 5-phosphate + ATP → ADP + H+ + D-ribulose-1,5-bisphosphate  (CCO-CYTOSOL)

8. no name ENZRXN-122
   D-ribulose-1,5-bisphosphate + CO2 + H2O → 2 3-phospho-D-glycerate + 2 H+  (CCO-CYTOSOL)

Subsystem: Calvin-Benson-Bassham cycle